Glycolysis in Microbacterium protaetiae

Class: Carbohydrate degradation. Proteins placed by automatic annotation (unreviewed entries).

Sub-pathway: D-glyceraldehyde 3-phosphate and glycerone phosphate from D-glucose
Step 2 of 4: glucose-6-phosphate isomerase (EC 5.3.1.9). Genes: pgi (ET475_10420, A0A4P6EGR2), pgi (ET475_17235, A0A4P6EGU5)
  alpha-D-glucose 6-phosphate = beta-D-fructose 6-phosphate [RHEA:11816]
Step 3 of 4: 6-phosphofructokinase (EC 2.7.1.11). Genes: pfkA (ET475_12720, A0A4V0YDH8)
  beta-D-fructose 6-phosphate + ATP = beta-D-fructose 1,6-bisphosphate + ADP + H(+) [RHEA:16109]
Step 4 of 4: fructose-bisphosphate aldolase (EC 4.1.2.13). Genes: fbaA (ET475_13780, A0A4P6EHG9)
  beta-D-fructose 1,6-bisphosphate = D-glyceraldehyde 3-phosphate + dihydroxyacetone phosphate [RHEA:14729]

Sub-pathway: D-glyceraldehyde 3-phosphate from glycerone phosphate
Step 1 of 1: triose-phosphate isomerase (EC 5.3.1.1). Genes: ET475_09055 (A0A4P6EFE1), tpiA (ET475_17265, A0A4V0YDQ6)
  D-glyceraldehyde 3-phosphate = dihydroxyacetone phosphate [RHEA:18585]

Sub-pathway: pyruvate from D-glyceraldehyde 3-phosphate
Step 2 of 5: phosphoglycerate kinase (EC 2.7.2.3). Genes: pgk (ET475_17270, A0A4P6EGJ3)
  (2R)-3-phosphoglycerate + ATP = (2R)-3-phospho-glyceroyl phosphate + ADP [RHEA:14801]
Step 3 of 5: phosphoglycerate mutase (2,3-diphosphoglycerate-dependent) (EC 5.4.2.11); phosphoglycerate mutase (2,3-diphosphoglycerate-independent) (EC 5.4.2.12). Genes: gpmA (ET475_01250, A0A4P6EBR5)
  (2R)-2-phosphoglycerate = (2R)-3-phosphoglycerate [RHEA:15901]
Step 4 of 5: phosphopyruvate hydratase (EC 4.2.1.11). Genes: eno (ET475_13530, A0A4P6EI48)
  (2R)-2-phosphoglycerate = phosphoenolpyruvate + H2O [RHEA:10164]
Step 5 of 5: pyruvate kinase (EC 2.7.1.40). Genes: pyk (ET475_15355, A0A4P6EFP6)
  pyruvate + ATP = phosphoenolpyruvate + ADP + H(+) [RHEA:18157]
